Organism: Arcanobacterium buesumense. Proteins placed by automatic annotation (unreviewed entries).

Sub-pathway: (R)-pantoate from 3-methyl-2-oxobutanoate
Step 1 of 2: 3-methyl-2-oxobutanoate hydroxymethyltransferase (EC 2.1.2.11). Genes: panB (HC352_03485, A0A6H2EJY9)
  (6R)-5,10-methylene-5,6,7,8-tetrahydrofolate + 3-methyl-2-oxobutanoate + H2O = 2-dehydropantoate + (6S)-5,6,7,8-tetrahydrofolate [RHEA:11824]

Sub-pathway: beta-alanine from L-aspartate
Step 1 of 1: aspartate 1-decarboxylase (EC 4.1.1.11). Genes: panD (HC352_01270, A0A6H2ENK6)
  L-aspartate + H(+) = beta-alanine + CO2 [RHEA:19497]

Sub-pathway: (R)-pantothenate from (R)-pantoate and beta-alanine
Step 1 of 1: pantoate--beta-alanine ligase (AMP-forming) (EC 6.3.2.1). Genes: panC (HC352_01265, A0A6H2EKD6)
  (R)-pantoate + beta-alanine + ATP = (R)-pantothenate + AMP + diphosphate + H(+) [RHEA:10912]

Pathway: (R)-pantothenate biosynthesis (cofactor biosynthesis) in Arcanobacterium buesumense.
